Pathway: O-Antigen repeat unit biosynthesis - Dermatophilus congolensis
KEGG pathway dco00542
Organism: Dermatophilus congolensis (Prokaryotes > Bacteria > Actinomycetota > Dermatophilus)
The steps and any description are KEGG's general ones. This genome's genes are matched to them by orthology.
Class: Metabolism > Glycan biosynthesis and metabolism

[Genes]
* wecA (SAMEA4475696_0947): Undecaprenyl-phosphate alpha-N-acetylglucosaminyl 1-phosphate transferase [K02851; EC 2.7.8.33, 2.7.8.35]
